Regulon: AA26G00700 targets
Species: Aethionema arabicum
Database: PlantRegMap
Method: promoter scan with the factor's binding motif, no further support

Genes with the motif in their promoter (1837):
AA101G00004, AA1029G00001, AA1029G00002, AA1029G00003, AA102G00004, AA102G00014, AA102G00015, AA102G00026, AA102G00050, AA102G00060, AA102G00068, AA102G00106, AA102G00117, AA102G00125, AA102G00129, AA102G00131, AA102G00183, AA102G00193, AA102G00194, AA102G00202, AA102G00207, AA102G00208, AA102G00210, AA102G00212, AA102G00214,
AA102G00225, AA102G00235, AA102G00246, AA102G00247, AA102G00278, AA102G00282, AA102G00310, AA102G00319, AA102G00320, AA102G00321, AA102G00322, AA102G00325, AA102G00331, AA102G00342, AA1035G00001, AA104G00002, AA104G00007, AA105G00003, AA105G00026, AA105G00033, AA106G00006, AA106G00013, AA106G00015, AA107G00003, AA108G00011,
AA109G00023, AA10G00018, AA10G00025, AA10G00042, AA10G00048, AA10G00099, AA10G00101, AA10G00126, AA10G00129, AA10G00142, AA10G00151, AA10G00153, AA10G00161, AA10G00171, AA10G00188, AA10G00202, AA10G00223, AA10G00226, AA10G00254, AA10G00257, AA10G00274, AA10G00289, AA10G00292, AA10G00293, AA10G00307,
AA10G00320, AA10G00340, AA10G00350, AA10G00367, AA10G00369, AA10G00412, AA10G00416, AA10G00423, AA10G00426, AA10G00434, AA10G00435, AA10G00462, AA10G00491, AA10G00492, AA10G00496, AA110G00010, AA110G00013, AA111G00002, AA111G00003, AA111G00011, AA1124G00001, AA112G00007, AA113G00015, AA114G00001, AA114G00003,
AA114G00008, AA1162G00001, AA1165G00001, AA1165G00002, AA116G00006, AA116G00011, AA1177G00001, AA117G00006, AA118G00014, AA118G00020, AA118G00026, AA118G00028, AA118G00034, AA118G00063, AA119G00012, AA119G00014, AA119G00018, AA11G00025, AA11G00030, AA11G00036, AA11G00046, AA11G00052, AA11G00057, AA11G00058, AA11G00068,
AA11G00073, AA11G00085, AA11G00092, AA11G00111, AA11G00144, AA11G00148, AA11G00152, AA120G00003, AA121G00002, AA1237G00001, AA123G00007, AA123G00057, AA123G00060, AA123G00091, AA123G00132, AA123G00133, AA123G00147, AA123G00174, AA124G00009, AA125G00012, AA127G00008, AA128G00005, AA128G00009, AA1290G00001, AA129G00006,
AA12G00004, AA12G00013, AA12G00014, AA12G00060, AA12G00096, AA12G00127, AA12G00159, AA12G00162, AA12G00169, AA12G00172, AA12G00181, AA12G00213, AA12G00218, AA131G00020, AA131G00058, AA131G00059, AA131G00072, AA132G00004, AA132G00006, AA132G00007, AA1332G00002, AA133G00008, AA134G00002, AA134G00004, AA134G00008,
AA134G00016, AA134G00022, AA134G00023, AA134G00028, AA134G00029, AA134G00032, AA134G00043, AA135G00005, AA136G00005, AA1372G00001, AA1399G00001, AA1399G00002, AA13G00001, AA13G00005, AA13G00026, AA13G00044, AA13G00046, AA13G00067, AA13G00081, AA13G00084, AA13G00093, AA13G00097, AA13G00099, AA13G00128, AA13G00135,
AA13G00136, AA140G00001, AA140G00005, AA142G00001, AA142G00002, AA143G00004, AA148G00001, AA148G00002, AA149G00007, AA14G00003, AA14G00022, AA14G00042, AA14G00046, AA14G00051, AA14G00057, AA14G00062, AA14G00071, AA14G00090, AA151G00003, AA151G00009, AA152G00003, AA1538G00001, AA154G00006, AA156G00004, AA159G00004,
AA15G00004, AA15G00010, AA15G00034, AA15G00039, AA15G00061, AA15G00069, AA15G00070, AA15G00100, AA15G00105, AA15G00116, AA15G00118, AA15G00119, AA15G00126, AA15G00136, AA15G00144, AA15G00155, AA15G00159, AA15G00166, AA15G00167, AA15G00169, AA15G00171, AA15G00180, AA15G00182, AA15G00188, AA15G00194,
AA15G00200, AA15G00257, AA15G00266, AA15G00267, AA15G00272, AA15G00288, AA15G00304, AA15G00314, AA15G00322, AA1643G00001, AA1649G00002, AA164G00003, AA166G00003, AA166G00012, AA168G00026, AA168G00036, AA168G00037, AA168G00044, AA169G00006, AA169G00012, AA16G00021, AA16G00023, AA16G00035, AA16G00041, AA16G00059,
AA16G00060, AA16G00062, AA16G00075, AA16G00076, AA16G00087, AA16G00088, AA16G00093, AA16G00102, AA16G00108, AA16G00113, AA170G00003, AA172G00009, AA176G00003, AA176G00005, AA17G00025, AA17G00039, AA17G00067, AA17G00087, AA17G00091, AA17G00093, AA17G00096, AA17G00105, AA17G00114, AA17G00124, AA17G00134,
AA181G00001, AA184G00001, AA186G00003, AA189G00002, AA18G00019, AA18G00020, AA18G00050, AA18G00059, AA18G00061, AA18G00110, AA18G00114, AA18G00129, AA18G00138, AA18G00156, AA18G00171, AA18G00223, AA18G00234, AA18G00238, AA18G00243, AA1938G00001, AA193G00002, AA1972G00001, AA1972G00002, AA198G00025, AA198G00026,
AA19G00005, AA19G00038, AA19G00061, AA19G00062, AA19G00093, AA19G00108, AA19G00124, AA19G00129, AA19G00130, AA19G00149, AA19G00170, AA19G00173, AA19G00189, AA19G00191, AA19G00210, AA19G00213, AA19G00227, AA19G00239, AA19G00242, AA19G00244, AA19G00245, AA19G00261, AA19G00269, AA19G00298, AA19G00300,
AA19G00327, AA19G00332, AA19G00346, AA19G00419, AA19G00426, AA19G00428, AA19G00453, AA19G00485, AA1G00008, AA1G00030, AA1G00035, AA1G00051, AA1G00061, AA1G00070, AA1G00080, AA1G00085, AA1G00096, AA1G00097, AA1G00122, AA1G00125, AA1G00139, AA1G00157, AA1G00172, AA203G00001, AA204G00002,
AA204G00007, AA205G00001, AA205G00004, AA205G00006, AA207G00005, AA20G00009, AA20G00025, AA20G00044, AA20G00049, AA20G00064, AA20G00070, AA20G00085, AA20G00088, AA20G00089, AA20G00094, AA20G00099, AA20G00105, AA20G00107, AA20G00108, AA20G00109, AA20G00110, AA20G00113, AA20G00114, AA20G00115, AA20G00116,
AA210G00005, AA2131G00001, AA2134G00001, AA214G00007, AA219G00009, AA21G00004, AA21G00010, AA21G00011, AA21G00036, AA21G00053, AA21G00055, AA21G00074, AA21G00104, AA21G00105, AA21G00135, AA21G00160, AA21G00176, AA21G00183, AA21G00205, AA21G00212, AA21G00230, AA21G00231, AA21G00242, AA21G00245, AA21G00252,
AA21G00264, AA21G00282, AA21G00292, AA21G00293, AA21G00300, AA21G00313, AA21G00321, AA21G00330, AA21G00349, AA21G00351, AA21G00355, AA21G00358, AA21G00397, AA21G00400, AA21G00407, AA21G00411, AA21G00419, AA21G00429, AA21G00430, AA21G00444, AA21G00447, AA21G00451, AA21G00454, AA21G00455, AA21G00462,
AA21G00469, AA21G00486, AA21G00487, AA21G00549, AA21G00559, AA21G00560, AA21G00566, AA221G00006, AA224G00007, AA224G00008, AA2270G00001, AA227G00003, AA228G00009, AA228G00021, AA22G00001, AA22G00021, AA22G00042, AA22G00063, AA22G00072, AA22G00074, AA22G00113, AA237G00001, AA237G00004, AA239G00001, AA23G00016,
AA23G00037, AA23G00074, AA23G00075, AA23G00101, AA23G00102, AA244G00006, AA245G00010, AA246G00005, AA246G00008, AA24G00001, AA24G00005, AA24G00006, AA24G00027, AA24G00034, AA24G00035, AA24G00045, AA24G00048, AA24G00050, AA24G00063, AA255G00006, AA25G00059, AA25G00084, AA25G00130, AA25G00160, AA25G00161,
AA265G00001, AA268G00002, AA268G00004, AA26G00002, AA26G00015, AA26G00016, AA26G00018, AA26G00032, AA26G00047, AA26G00049, AA26G00056, AA26G00068, AA26G00080, AA26G00081, AA26G00108, AA26G00115, AA26G00129, AA26G00130, AA26G00131, AA26G00172, AA26G00173, AA26G00197, AA26G00221, AA26G00224, AA26G00225,
AA26G00254, AA26G00255, AA26G00292, AA26G00295, AA26G00310, AA26G00342, AA26G00345, AA26G00358, AA26G00359, AA26G00371, AA26G00372, AA26G00376, AA26G00379, AA26G00382, AA26G00399, AA26G00409, AA26G00416, AA26G00419, AA26G00437, AA26G00452, AA26G00479, AA26G00494, AA26G00514, AA26G00533, AA26G00535,
AA26G00540, AA26G00541, AA26G00562, AA26G00566, AA26G00569, AA26G00575, AA26G00583, AA26G00622, AA26G00633, AA26G00634, AA26G00642, AA26G00685, AA26G00699, AA26G00709, AA26G00710, AA26G00712, AA26G00716, AA26G00732, AA26G00736, AA26G00745, AA26G00774, AA26G00796, AA26G00804, AA26G00815, AA26G00816,
AA26G00818, AA26G00820, AA26G00824, AA271G00008, AA272G00001, AA276G00003, AA27G00014, AA27G00020, AA27G00026, AA27G00042, AA27G00068, AA27G00179, AA27G00195, AA27G00196, AA27G00204, AA27G00209, AA27G00216, AA283G00007, AA284G00002, AA285G00002, AA287G00003, AA289G00003, AA289G00004, AA28G00002, AA28G00011,
AA28G00026, AA28G00032, AA28G00038, AA290G00001, AA290G00002, AA298G00001, AA29G00010, AA29G00011, AA29G00018, AA29G00020, AA29G00034, AA29G00036, AA29G00102, AA29G00110, AA29G00124, AA29G00135, AA29G00185, AA29G00194, AA29G00209, AA29G00227, AA29G00255, AA29G00273, AA29G00278, AA29G00293, AA29G00303,
AA29G00328, AA29G00336, AA2G00035, AA2G00040, AA2G00073, AA2G00078, AA2G00083, AA2G00087, AA2G00090, AA2G00096, AA2G00102, AA2G00103, AA2G00132, AA2G00135, AA2G00163, AA2G00164, AA2G00170, AA2G00178, AA2G00179, AA2G00183, AA2G00188, AA2G00190, AA2G00194, AA2G00198, AA2G00209,
AA2G00212, AA302G00002, AA30G00016, AA30G00020, AA30G00024, AA30G00033, AA30G00046, AA30G00119, AA30G00125, AA30G00165, AA30G00201, AA30G00202, AA30G00203, AA30G00225, AA30G00245, AA30G00249, AA30G00307, AA30G00323, AA30G00335, AA30G00346, AA30G00352, AA30G00359, AA30G00376, AA30G00377, AA311G00004,
AA318G00010, AA31G00002, AA31G00023, AA31G00025, AA31G00027, AA31G00030, AA31G00076, AA31G00079, AA31G00080, AA31G00097, AA31G00098, AA31G00112, AA31G00122, AA31G00127, AA31G00133, AA31G00135, AA31G00137, AA31G00138, AA31G00141, AA31G00142, AA31G00150, AA31G00158, AA31G00174, AA31G00176, AA31G00179,
AA31G00183, AA31G00184, AA31G00188, AA31G00216, AA31G00218, AA31G00223, AA31G00229, AA31G00299, AA31G00305, AA31G00307, AA31G00308, AA31G00309, AA31G00310, AA31G00311, AA31G00333, AA31G00352, AA31G00374, AA31G00395, AA31G00398, AA31G00406, AA31G00434, AA31G00448, AA31G00454, AA31G00473, AA31G00476,
AA31G00487, AA31G00511, AA31G00538, AA31G00560, AA31G00562, AA31G00570, AA31G00571, AA31G00600, AA31G00603, AA31G00606, AA31G00613, AA31G00619, AA31G00632, AA31G00666, AA31G00686, AA31G00687, AA31G00698, AA31G00724, AA31G00731, AA31G00735, AA31G00740, AA31G00748, AA31G00765, AA31G00768, AA31G00773,
AA31G00774, AA31G00775, AA31G00781, AA31G00789, AA31G00797, AA31G00851, AA31G00858, AA31G00862, AA31G00869, AA31G00872, AA31G00873, AA31G00883, AA320G00005, AA321G00001, AA324G00005, AA326G00007, AA32G00001, AA32G00009, AA32G00011, AA32G00012, AA32G00013, AA32G00018, AA32G00026, AA32G00027, AA32G00034,
AA32G00075, AA32G00105, AA32G00113, AA32G00114, AA32G00123, AA32G00220, AA32G00221, AA32G00224, AA32G00243, AA32G00245, AA32G00246, AA32G00247, AA32G00266, AA32G00267, AA32G00281, AA32G00297, AA32G00322, AA32G00334, AA32G00349, AA32G00351, AA32G00368, AA32G00369, AA32G00376, AA32G00391, AA32G00392,
AA32G00408, AA32G00409, AA32G00425, AA32G00428, AA32G00429, AA32G00433, AA32G00438, AA32G00451, AA32G00455, AA32G00462, AA32G00464, AA32G00465, AA32G00475, AA32G00479, AA32G00480, AA32G00491, AA32G00495, AA32G00497, AA32G00501, AA32G00512, AA32G00524, AA32G00525, AA32G00534, AA32G00543, AA32G00558,
AA32G00559, AA32G00561, AA32G00562, AA32G00580, AA32G00590, AA32G00594, AA32G00598, AA32G00609, AA32G00613, AA32G00630, AA32G00650, AA32G00657, AA32G00669, AA32G00691, AA32G00692, AA32G00693, AA32G00694, AA32G00695, AA32G00696, AA32G00697, AA32G00698, AA32G00734, AA32G00751, AA32G00752, AA32G00803,
AA32G00840, AA32G00841, AA32G00842, AA32G00863, AA32G00875, AA32G00891, AA32G00966, AA32G01003, AA32G01029, AA32G01068, AA32G01073, AA32G01087, AA32G01088, AA32G01094, AA32G01114, AA32G01144, AA32G01147, AA32G01151, AA32G01169, AA32G01175, AA32G01176, AA32G01179, AA32G01195, AA32G01200, AA32G01210,
AA32G01232, AA32G01234, AA32G01235, AA336G00005, AA336G00008, AA337G00005, AA338G00003, AA33G00011, AA33G00013, AA33G00017, AA33G00026, AA33G00029, AA33G00030, AA33G00050, AA33G00051, AA33G00074, AA33G00093, AA33G00115, AA33G00125, AA33G00130, AA33G00192, AA33G00201, AA33G00206, AA33G00217, AA33G00218,
AA33G00220, AA33G00221, AA33G00223, AA33G00231, AA33G00242, AA33G00247, AA33G00279, AA33G00285, AA33G00319, AA33G00333, AA33G00334, AA33G00338, AA33G00347, AA33G00348, AA343G00006, AA347G00001, AA347G00005, AA347G00006, AA34G00012, AA34G00014, AA34G00022, AA34G00054, AA351G00003, AA352G00002, AA357G00002,
AA35G00009, AA35G00018, AA35G00022, AA35G00025, AA35G00031, AA35G00032, AA35G00036, AA35G00058, AA367G00004, AA369G00004, AA369G00005, AA36G00012, AA36G00013, AA36G00033, AA36G00034, AA36G00035, AA36G00056, AA36G00060, AA374G00002, AA37G00011, AA37G00028, AA37G00029, AA37G00035, AA37G00038, AA37G00089,
AA37G00095, AA37G00097, AA37G00101, AA37G00109, AA37G00124, AA37G00131, AA37G00134, AA37G00136, AA37G00143, AA37G00145, AA37G00148, AA37G00157, AA37G00164, AA37G00171, AA37G00178, AA389G00001, AA38G00011, AA38G00025, AA38G00045, AA38G00077, AA38G00087, AA38G00092, AA38G00097, AA392G00001, AA394G00004,
AA394G00008, AA397G00002, AA398G00002, AA39G00009, AA39G00017, AA39G00027, AA39G00058, AA39G00079, AA39G00101, AA39G00143, AA39G00158, AA39G00161, AA39G00177, AA39G00180, AA39G00188, AA39G00189, AA39G00221, AA39G00243, AA39G00253, AA39G00266, AA39G00311, AA39G00317, AA39G00344, AA39G00369, AA39G00376,
AA39G00377, AA39G00384, AA39G00385, AA39G00393, AA39G00397, AA39G00399, AA39G00420, AA39G00426, AA39G00427, AA39G00428, AA39G00432, AA39G00442, AA39G00443, AA39G00445, AA39G00446, AA39G00455, AA39G00462, AA39G00463, AA39G00469, AA39G00494, AA39G00538, AA39G00560, AA39G00588, AA39G00605, AA39G00624,
AA39G00626, AA39G00644, AA39G00647, AA39G00652, AA39G00671, AA39G00674, AA39G00688, AA39G00722, AA39G00736, AA39G00746, AA39G00760, AA39G00764, AA39G00765, AA39G00773, AA39G00777, AA39G00779, AA39G00783, AA39G00784, AA39G00790, AA39G00795, AA39G00802, AA39G00809, AA3G00003, AA3G00004, AA3G00032,
AA3G00041, AA3G00052, AA3G00064, AA3G00067, AA3G00073, AA3G00101, AA3G00104, AA3G00113, AA3G00131, AA3G00132, AA3G00149, AA3G00161, AA3G00163, AA3G00166, AA3G00169, AA3G00190, AA3G00196, AA3G00202, AA3G00234, AA3G00249, AA3G00279, AA40G00022, AA40G00039, AA40G00053, AA40G00055,
AA40G00070, AA40G00080, AA40G00087, AA40G00090, AA40G00093, AA40G00104, AA40G00111, AA40G00139, AA40G00173, AA40G00196, AA40G00207, AA40G00211, AA40G00221, AA40G00222, AA40G00245, AA40G00258, AA40G00259, AA40G00261, AA40G00269, AA40G00281, AA40G00286, AA40G00303, AA40G00317, AA40G00332, AA40G00371,
AA40G00392, AA40G00394, AA40G00395, AA40G00396, AA40G00397, AA40G00403, AA40G00421, AA40G00423, AA40G00425, AA40G00427, AA40G00428, AA40G00435, AA40G00442, AA40G00457, AA40G00472, AA40G00513, AA40G00514, AA40G00534, AA40G00535, AA40G00552, AA40G00568, AA40G00571, AA40G00609, AA40G00623, AA40G00635,
AA40G00648, AA40G00658, AA40G00662, AA40G00668, AA41G00022, AA41G00043, AA41G00048, AA41G00049, AA41G00051, AA420G00005, AA423G00001, AA42G00046, AA430G00003, AA43G00005, AA43G00013, AA43G00014, AA43G00035, AA43G00037, AA43G00040, AA43G00081, AA43G00082, AA43G00123, AA446G00003, AA447G00004, AA44G00004,
AA44G00010, AA44G00012, AA44G00039, AA44G00048, AA44G00065, AA44G00136, AA44G00144, AA44G00145, AA44G00153, AA44G00166, AA44G00167, AA44G00174, AA44G00175, AA44G00211, AA44G00221, AA44G00224, AA44G00243, AA44G00269, AA44G00272, AA44G00293, AA44G00300, AA44G00336, AA44G00354, AA44G00360, AA44G00366,
AA44G00377, AA44G00394, AA44G00408, AA44G00419, AA44G00426, AA44G00430, AA44G00431, AA44G00483, AA44G00505, AA44G00553, AA44G00554, AA44G00567, AA44G00572, AA44G00603, AA44G00633, AA44G00634, AA44G00635, AA44G00636, AA44G00637, AA44G00638, AA44G00640, AA44G00650, AA44G00661, AA44G00667, AA44G00703,
AA44G00704, AA44G00714, AA44G00716, AA44G00717, AA44G00727, AA454G00004, AA455G00001, AA459G00009, AA45G00010, AA45G00022, AA45G00035, AA462G00003, AA46G00002, AA46G00013, AA46G00017, AA46G00025, AA46G00034, AA46G00051, AA46G00060, AA46G00079, AA46G00135, AA46G00182, AA46G00204, AA476G00001, AA47G00002,
AA483G00005, AA48G00004, AA48G00022, AA48G00023, AA48G00034, AA499G00003, AA49G00035, AA49G00036, AA49G00048, AA49G00051, AA4G00002, AA4G00010, AA4G00011, AA4G00023, AA4G00033, AA4G00067, AA4G00087, AA4G00090, AA4G00100, AA4G00105, AA4G00125, AA4G00126, AA4G00130, AA4G00161, AA4G00164,
AA4G00174, AA4G00176, AA4G00180, AA4G00207, AA4G00208, AA4G00233, AA4G00256, AA4G00257, AA4G00259, AA4G00260, AA4G00282, AA4G00335, AA50G00004, AA50G00029, AA50G00045, AA50G00046, AA50G00055, AA50G00059, AA50G00062, AA50G00063, AA51G00013, AA51G00024, AA51G00025, AA51G00036, AA52G00047,
AA52G00056, AA52G00058, AA539G00002, AA53G00001, AA53G00004, AA53G00013, AA53G00040, AA53G00043, AA53G00200, AA53G00203, AA53G00204, AA53G00207, AA53G00217, AA53G00231, AA53G00275, AA53G00285, AA53G00324, AA53G00329, AA53G00352, AA53G00356, AA53G00392, AA53G00395, AA53G00404, AA53G00424, AA53G00427,
AA53G00428, AA53G00437, AA53G00445, AA53G00452, AA53G00458, AA53G00459, AA53G00474, AA53G00503, AA53G00505, AA53G00516, AA53G00524, AA53G00555, AA53G00556, AA53G00570, AA53G00575, AA53G00580, AA53G00614, AA53G00640, AA53G00652, AA53G00660, AA53G00678, AA53G00692, AA53G00696, AA53G00717, AA53G00730,
AA53G00756, AA53G00771, AA53G00779, AA53G00802, AA53G00822, AA53G00823, AA53G00852, AA53G00873, AA53G00903, AA53G00923, AA53G00942, AA53G00956, AA53G00957, AA53G00958, AA53G00959, AA53G00999, AA53G01037, AA53G01060, AA53G01106, AA53G01115, AA53G01126, AA53G01131, AA53G01140, AA53G01151, AA53G01168,
AA53G01170, AA53G01171, AA53G01177, AA53G01213, AA53G01232, AA53G01236, AA53G01241, AA53G01242, AA53G01244, AA53G01255, AA53G01258, AA53G01259, AA53G01269, AA53G01285, AA53G01290, AA53G01300, AA53G01307, AA53G01320, AA53G01324, AA53G01329, AA53G01340, AA53G01353, AA53G01372, AA53G01373, AA53G01386,
AA53G01393, AA53G01396, AA53G01401, AA53G01433, AA54G00002, AA54G00016, AA54G00027, AA54G00029, AA54G00032, AA54G00065, AA54G00079, AA54G00103, AA54G00112, AA54G00116, AA54G00121, AA54G00122, AA54G00140, AA54G00141, AA54G00143, AA54G00174, AA54G00178, AA54G00188, AA54G00202, AA54G00221, AA54G00244,
AA54G00245, AA54G00312, AA54G00332, AA54G00348, AA54G00351, AA54G00368, AA54G00390, AA54G00402, AA54G00404, AA54G00407, AA54G00434, AA557G00001, AA55G00015, AA55G00035, AA55G00050, AA55G00060, AA561G00001, AA56G00031, AA56G00046, AA56G00053, AA56G00056, AA57G00001, AA57G00026, AA57G00037, AA57G00041,
AA57G00051, AA57G00065, AA57G00122, AA57G00141, AA57G00152, AA57G00164, AA57G00187, AA57G00192, AA57G00196, AA57G00208, AA57G00209, AA57G00215, AA57G00229, AA57G00230, AA57G00231, AA57G00234, AA57G00240, AA57G00241, AA57G00249, AA57G00260, AA57G00272, AA57G00273, AA57G00298, AA57G00306, AA57G00362,
AA57G00369, AA57G00379, AA57G00382, AA57G00391, AA57G00426, AA57G00445, AA57G00448, AA57G00450, AA57G00468, AA57G00488, AA57G00493, AA58G00001, AA592G00003, AA598G00001, AA59G00018, AA59G00019, AA59G00022, AA5G00077, AA5G00107, AA5G00143, AA5G00165, AA5G00166, AA5G00167, AA5G00197, AA5G00208,
AA5G00235, AA60G00006, AA60G00013, AA60G00034, AA60G00042, AA60G00055, AA60G00062, AA60G00064, AA60G00072, AA60G00079, AA60G00096, AA60G00099, AA60G00101, AA60G00114, AA60G00127, AA60G00134, AA60G00166, AA60G00170, AA60G00172, AA60G00202, AA60G00203, AA60G00206, AA60G00238, AA60G00257, AA60G00258,
AA60G00282, AA61G00046, AA61G00050, AA61G00055, AA61G00070, AA61G00072, AA61G00088, AA61G00130, AA61G00160, AA61G00163, AA61G00170, AA61G00174, AA61G00239, AA61G00249, AA61G00251, AA61G00252, AA61G00295, AA61G00318, AA61G00319, AA61G00372, AA61G00384, AA61G00387, AA61G00391, AA61G00403, AA61G00407,
AA61G00412, AA61G00426, AA61G00450, AA61G00453, AA61G00457, AA61G00459, AA61G00464, AA61G00465, AA61G00486, AA61G00489, AA61G00496, AA61G00520, AA61G00522, AA61G00526, AA61G00539, AA61G00553, AA61G00558, AA61G00569, AA61G00597, AA61G00600, AA61G00615, AA61G00629, AA61G00630, AA61G00633, AA61G00655,
AA61G00666, AA61G00673, AA61G00680, AA61G00686, AA621G00001, AA62G00003, AA62G00016, AA62G00052, AA62G00063, AA62G00073, AA62G00074, AA62G00076, AA62G00080, AA63G00020, AA63G00027, AA63G00032, AA63G00053, AA63G00055, AA63G00056, AA646G00001, AA64G00004, AA64G00018, AA64G00025, AA65G00006, AA65G00032,
AA65G00057, AA65G00060, AA65G00074, AA65G00086, AA65G00087, AA65G00106, AA65G00110, AA65G00111, AA65G00123, AA65G00124, AA65G00171, AA65G00176, AA65G00177, AA65G00178, AA65G00179, AA65G00180, AA65G00193, AA65G00204, AA65G00210, AA65G00217, AA65G00285, AA65G00291, AA65G00307, AA65G00320, AA65G00329,
AA66G00022, AA679G00002, AA67G00009, AA67G00030, AA681G00001, AA68G00018, AA68G00027, AA68G00041, AA69G00002, AA69G00006, AA69G00026, AA6G00006, AA6G00023, AA6G00052, AA6G00073, AA6G00077, AA6G00116, AA6G00125, AA6G00127, AA6G00129, AA6G00165, AA6G00190, AA6G00220, AA6G00227, AA6G00232,
AA6G00246, AA6G00249, AA6G00258, AA6G00259, AA6G00266, AA6G00267, AA6G00331, AA6G00332, AA6G00341, AA6G00348, AA70G00011, AA70G00020, AA70G00030, AA711G00001, AA72G00003, AA72G00010, AA72G00028, AA731G00001, AA732G00001, AA73G00003, AA740G00002, AA746G00001, AA74G00003, AA74G00028, AA75G00006,
AA75G00020, AA75G00031, AA766G00002, AA76G00014, AA76G00021, AA77G00024, AA78G00001, AA78G00012, AA78G00028, AA78G00034, AA79G00010, AA79G00012, AA79G00025, AA79G00036, AA7G00004, AA7G00020, AA7G00070, AA7G00083, AA7G00097, AA80G00003, AA81G00030, AA81G00037, AA81G00051, AA81G00056, AA81G00062,
AA81G00067, AA82G00013, AA83G00011, AA83G00020, AA83G00021, AA84G00005, AA84G00016, AA858G00004, AA858G00005, AA85G00014, AA87G00047, AA87G00049, AA87G00066, AA87G00071, AA87G00073, AA87G00078, AA87G00094, AA87G00112, AA87G00134, AA87G00152, AA87G00186, AA87G00197, AA87G00199, AA87G00204, AA87G00210,
AA87G00248, AA87G00253, AA87G00271, AA87G00273, AA87G00289, AA87G00301, AA87G00315, AA87G00322, AA87G00334, AA87G00341, AA87G00345, AA87G00366, AA87G00373, AA87G00379, AA87G00393, AA88G00015, AA890G00001, AA89G00009, AA89G00010, AA89G00022, AA89G00023, AA89G00031, AA89G00046, AA89G00051, AA8G00020,
AA8G00021, AA8G00048, AA8G00054, AA8G00056, AA8G00065, AA8G00106, AA8G00112, AA8G00117, AA8G00120, AA8G00121, AA8G00123, AA8G00154, AA8G00179, AA8G00182, AA8G00189, AA8G00190, AA8G00208, AA8G00212, AA8G00217, AA8G00219, AA8G00230, AA8G00231, AA8G00243, AA8G00244, AA8G00279,
AA8G00301, AA8G00315, AA8G00324, AA8G00331, AA8G00361, AA8G00365, AA90G00021, AA90G00077, AA91G00002, AA91G00004, AA91G00005, AA92G00002, AA93G00016, AA93G00022, AA93G00030, AA93G00039, AA93G00051, AA93G00076, AA93G00084, AA93G00089, AA93G00090, AA93G00116, AA93G00119, AA93G00120, AA93G00140,
AA93G00161, AA93G00177, AA93G00179, AA93G00191, AA93G00192, AA93G00193, AA93G00204, AA93G00205, AA93G00231, AA93G00237, AA93G00241, AA93G00250, AA93G00266, AA93G00280, AA94G00013, AA94G00018, AA96G00015, AA96G00025, AA96G00054, AA96G00061, AA96G00070, AA96G00071, AA96G00087, AA96G00102, AA96G00107,
AA96G00108, AA96G00109, AA96G00110, AA96G00111, AA96G00117, AA96G00124, AA96G00132, AA96G00133, AA96G00152, AA97G00038, AA97G00039, AA98G00007, AA996G00002, AA996G00003, AA996G00004, AA99G00003, AA9G00004, AA9G00056, AA9G00057, AA9G00079, AA9G00080, AA9G00082, AA9G00086, AA9G00093, AA9G00105,
AA9G00107, AA9G00112, AA9G00130, AA9G00140, AA9G00146, AA9G00148, AA9G00168, AA9G00175, AA9G00181, AA9G00186, AA9G00188, AA9G00205
